L-cysteine biosynthesis in Roseomonas mucosa

Class: Amino-acid biosynthesis. Proteins placed by automatic annotation (unreviewed entries).

Sub-pathway: L-cysteine from L-serine
Step 1 of 2: serine O-acetyltransferase (EC 2.3.1.30). Genes: APZ41_001010 (A0A1S8DA01)
  L-serine + acetyl-CoA = O-acetyl-L-serine + CoA [RHEA:24560]
Step 2 of 2: cysteine synthase (EC 2.5.1.47). Genes: APZ41_014505 (A0A1S8D3P1)
  O-acetyl-L-serine + hydrogen sulfide = L-cysteine + acetate [RHEA:14829]
